Nitrogen metabolism in Trichosporon asahii var. asahii CBS 8904

Class: Energy metabolism. Proteins placed by automatic annotation (unreviewed entries).

Member: glutamate synthase (NADH) (EC 1.4.1.14). Genes: A1Q2_02963 (K1W170)
  2 L-glutamate + NAD(+) = L-glutamine + 2-oxoglutarate + NADH + H(+) [RHEA:13753]
